A KEGG organism pathway
Organism: Trichophyton benhamiae (Eukaryotes > Fungi > Ascomycetes > Eurotiomycetes)
The steps and any description are KEGG's general ones. This genome's genes are matched to them by orthology.

Reaction sequence 1 (genes listed for only part of it):
Step 1: L-Tryptophan => 4-(3-Methylbut-2-enyl)-L-tryptophan. Dimethylallyl diphosphate + L-Tryptophan <=> Diphosphate + 4-(3-Methylbut-2-enyl)-L-tryptophan (R01657, EC 2.5.1.34). Catalysed by tryptophan 4-dimethylallyltransferase: ARB_04649.
Step 2: 4-(3-Methylbut-2-enyl)-L-tryptophan => 4-Dimethylallyl-L-abrine. 4-(3-Methylbut-2-enyl)-L-tryptophan + S-Adenosyl-L-methionine <=> 4-Dimethylallyl-L-abrine + S-Adenosyl-L-homocysteine (R10166, EC 2.1.1.261). Catalysed by 4-dimethylallyltryptophan N-methyltransferase: ARB_04647.
Step 3: 4-Dimethylallyl-L-abrine => Chanoclavine-I. Reaction R12104. No gene is listed for this step.
Step 4: Chanoclavine-I => Chanoclavine-I aldehyde. Chanoclavine-I + NAD+ <=> Chanoclavine-I aldehyde + NADH + H+ (R10128, EC 1.1.1.332). Catalysed by chanoclavine-I dehydrogenase: ARB_04646.

Further reactions:
  L-Tryptophan => Tryptamine. L-Tryptophan <=> Tryptamine + CO2 (R00685, EC 4.1.1.105, 4.1.1.28). Catalysed by aromatic-L-amino-acid/L-tryptophan decarboxylase: ARB_03722.

The pathway described above: Indole alkaloid biosynthesis - Trichophyton benhamiae
KEGG pathway abe00901
Class: Metabolism > Biosynthesis of other secondary metabolites

Modules complete in this genome:
  Chanoclavine aldehyde biosynthesis, tryptophan => chanoclavine-I aldehyde (M00963)
